A KEGG organism pathway
Organism: Noviluteimonas caseinilytica (Prokaryotes > Bacteria > other Gammaproteobacteria > Noviluteimonas)
The steps and any description are KEGG's general ones. This genome's genes are matched to them by orthology.

Reactions:
- Succinate semialdehyde => Succinate. Succinate semialdehyde + NAD+ + H2O <=> Succinate + NADH + H+ (R00713, EC 1.2.1.16). Catalysed by succinate-semialdehyde dehydrogenase / glutarate-semialdehyde dehydrogenase: gabD (LYSCAS_21710).
- Succinate semialdehyde => Succinate. Succinate semialdehyde + NADP+ + H2O <=> Succinate + NADPH + H+ (R00714, EC 1.2.1.16, 1.2.1.79). Catalysed by succinate-semialdehyde dehydrogenase / glutarate-semialdehyde dehydrogenase: gabD.
- L-Glutamate <=> Ammonia + 2-Oxoglutarate. L-Glutamate + NAD+ + H2O <=> 2-Oxoglutarate + Ammonia + NADH + H+ (R00243, EC 1.4.1.2). Catalysed by glutamate dehydrogenase: LYSCAS_30170.
- L-Glutamate => L-Glutamine. ATP + L-Glutamate + Ammonia <=> ADP + Orthophosphate + L-Glutamine (R00253, EC 6.3.1.2). Catalysed by glutamine synthetase: glnA (LYSCAS_13500).
- L-Glutamine => Ammonia + L-Glutamate. L-Glutamine + H2O <=> L-Glutamate + Ammonia (R00256, EC 6.3.5.5). Catalysed by carbamoyl-phosphate synthase large subunit: carB (LYSCAS_28820); carbamoyl-phosphate synthase small subunit: carA (LYSCAS_28850).
- L-Glutamine => Carbamoyl phosphate. 2 ATP + L-Glutamine + HCO3- + H2O <=> 2 ADP + Orthophosphate + L-Glutamate + Carbamoyl phosphate (R00575, EC 6.3.5.5). Catalysed by carbamoyl-phosphate synthase large subunit: carB; carbamoyl-phosphate synthase small subunit: carA.
- 2-Oxoglutaramate => 2-Oxoglutarate. 2-Oxoglutaramate + H2O <=> 2-Oxoglutarate + Ammonia (R00269, EC 3.5.1.3). Catalysed by omega-amidase: LYSCAS_30710.
- L-Glutamine => D-Glucosamine 6-phosphate. L-Glutamine + D-Fructose 6-phosphate <=> L-Glutamate + D-Glucosamine 6-phosphate (R00768, EC 2.6.1.16). Catalysed by glutamine---fructose-6-phosphate transaminase (isomerizing): glmS (LYSCAS_15980).
- L-Glutamine => 5-Phosphoribosylamine. 5-Phosphoribosylamine + Diphosphate + L-Glutamate <=> L-Glutamine + 5-Phospho-alpha-D-ribose 1-diphosphate + H2O (R01072, EC 2.4.2.14). Catalysed by amidophosphoribosyltransferase: purF (LYSCAS_04440).
- (S)-1-Pyrroline-5-carboxylate <=> L-Glutamate. (S)-1-Pyrroline-5-carboxylate + NAD+ + 2 H2O <=> L-Glutamate + NADH + H+ (R00707, EC 1.2.1.88). Catalysed by RHH-type transcriptional regulator, proline utilization regulon repressor / proline dehydrogenase / delta 1-pyrroline-5-carboxylate dehydrogenase: putA (LYSCAS_14210).
- (S)-1-Pyrroline-5-carboxylate <=> L-Glutamate. (S)-1-Pyrroline-5-carboxylate + NADP+ + 2 H2O <=> L-Glutamate + NADPH + H+ (R00708, EC 1.2.1.88). Catalysed by RHH-type transcriptional regulator, proline utilization regulon repressor / proline dehydrogenase / delta 1-pyrroline-5-carboxylate dehydrogenase: putA.
- L-Alanine <=> Pyruvate. L-Alanine + 2-Oxoglutarate <=> Pyruvate + L-Glutamate (R00258, EC 2.6.1.2). Catalysed by alanine-synthesizing transaminase: aspC (LYSCAS_14730).
- Pyruvate => L-Alanine. L-Alanine + NAD+ + H2O <=> Pyruvate + Ammonia + NADH + H+ (R00396, EC 1.4.1.1). Catalysed by alanine dehydrogenase: LYSCAS_28560.
- 2-Oxosuccinamate => Oxaloacetate. 2-Oxosuccinamate + H2O <=> Oxaloacetate + Ammonia (R00348, EC 3.5.1.3). Catalysed by omega-amidase: LYSCAS_30710.
- L-Aspartate <=> Oxaloacetate. L-Aspartate + 2-Oxoglutarate <=> Oxaloacetate + L-Glutamate (R00355, EC 2.6.1.1). Catalysed by aspartate aminotransferase: LYSCAS_04670.
- L-Asparagine => L-Aspartate. L-Asparagine + H2O <=> L-Aspartate + Ammonia (R00485, EC 3.5.1.1). Catalysed by L-asparaginase: aspG (LYSCAS_05360); L-asparaginase / beta-aspartyl-peptidase: ansA (LYSCAS_05950).
- L-Aspartate <=> L-Asparagine. ATP + L-Aspartate + L-Glutamine + H2O <=> AMP + Diphosphate + L-Asparagine + L-Glutamate (R00578, EC 6.3.5.4). Catalysed by asparagine synthase (glutamine-hydrolysing): LYSCAS_23430, LYSCAS_23440.
- L-Aspartate => N6-(1,2-Dicarboxyethyl)-AMP. GTP + IMP + L-Aspartate <=> GDP + Orthophosphate + N6-(1,2-Dicarboxyethyl)-AMP (R01135, EC 6.3.4.4). Catalysed by adenylosuccinate synthase: purA (LYSCAS_03500).
- N6-(1,2-Dicarboxyethyl)-AMP => Fumarate. N6-(1,2-Dicarboxyethyl)-AMP <=> Fumarate + AMP (R01083, EC 4.3.2.2). Catalysed by adenylosuccinate lyase: purB (LYSCAS_30330).
- L-Aspartate => N-Carbamoyl-L-aspartate. Carbamoyl phosphate + L-Aspartate <=> Orthophosphate + N-Carbamoyl-L-aspartate (R01397, EC 2.1.3.2). Catalysed by aspartate carbamoyltransferase catalytic subunit: pyrB (LYSCAS_18460).
- L-Aspartate => N-(L-Arginino)succinate. ATP + L-Citrulline + L-Aspartate <=> AMP + Diphosphate + N-(L-Arginino)succinate (R01954, EC 6.3.4.5). Catalysed by argininosuccinate synthase: argG (LYSCAS_01250).
- N-(L-Arginino)succinate => Fumarate. N-(L-Arginino)succinate <=> Fumarate + L-Arginine (R01086, EC 4.3.2.1). Catalysed by argininosuccinate lyase: argH (LYSCAS_01200).

The pathway described above: Alanine, aspartate and glutamate metabolism - Noviluteimonas caseinilytica
KEGG pathway lcas00250
Class: Metabolism > Amino acid metabolism
